Polypeptide chain elongation in Planktotalea frisia

Class: Protein biosynthesis. Proteins placed by automatic annotation (unreviewed entries).

Other members. Genes: efp (PFRI_20780, A0A1L9NWL6)
